Organism: Musa acuminata
Source: MapMan bin assignment (PLAZA 5.0)

Genes assigned to this bin (2):
- Ma03_g33650
- Ma07_g25440

MapMan bin: Vesicle trafficking > Golgi-ER retrograde trafficking > vesicle tethering > COG tethering complex > component COG8
Identifier: 22.2.3.1.8
Parent bin: Vesicle trafficking > Golgi-ER retrograde trafficking > vesicle tethering > COG tethering complex
